IMP biosynthesis via salvage pathway in Francisella uliginis

Class: Purine metabolism. Proteins placed by automatic annotation (unreviewed entries).

Sub-pathway: IMP from hypoxanthine
Step 1 of 1: hypoxanthine phosphoribosyltransferase (EC 2.4.2.8). Genes: F7310_00905 (A0A1L4BQ74)
  GMP + diphosphate = guanine + 5-phospho-alpha-D-ribose 1-diphosphate [RHEA:25424]
  IMP + diphosphate = hypoxanthine + 5-phospho-alpha-D-ribose 1-diphosphate [RHEA:17973]
